Tricarboxylic acid cycle in Rubripirellula lacrimiformis

Class: Carbohydrate metabolism. Proteins placed by automatic annotation (unreviewed entries).

Sub-pathway: (S)-malate from fumarate
Step 1 of 1: fumarate hydratase (EC 4.2.1.2). Genes: fumC (K227x_27950, A0A517NB93)
  (S)-malate = fumarate + H2O [RHEA:12460]

Sub-pathway: isocitrate from oxaloacetate
Step 1 of 2: citrate synthase (unknown stereospecificity) (EC 2.3.3.16); citrate (Si)-synthase (EC 2.3.3.1). Genes: gltA2 (K227x_46330, A0A517NGG6)
  oxaloacetate + acetyl-CoA + H2O = citrate + CoA + H(+) [RHEA:16845]
Step 2 of 2: aconitate hydratase (EC 4.2.1.3); 2-methylisocitrate dehydratase (EC 4.2.1.99). Genes: acn (K227x_18380, A0A517N8I9)
  citrate = D-threo-isocitrate [RHEA:10336]
  (2S,3R)-3-hydroxybutane-1,2,3-tricarboxylate = 2-methyl-cis-aconitate + H2O [RHEA:17941]

Sub-pathway: succinate from succinyl-CoA (ligase route)
Step 1 of 1: succinate--CoA ligase (ADP-forming) (EC 6.2.1.5); succinate--CoA ligase (GDP-forming) (EC 6.2.1.4). Genes: sucC (K227x_15550, A0A517N7Q3), sucD_2 (K227x_15540, A0A517N7R1)
  succinate + ATP + CoA = succinyl-CoA + ADP + phosphate [RHEA:17661]
  GTP + succinate + CoA = succinyl-CoA + GDP + phosphate [RHEA:22120]
